Organism: Rhizobium johnstonii 3841. Proteins placed by automatic annotation (unreviewed entries).

Sub-pathway: formate from formaldehyde (glutathione route)
Step 1 of 3: S-(hydroxymethyl)glutathione synthase (EC 4.4.1.22). Genes: gfA (pRL120526, Q1M3T9)
  S-(hydroxymethyl)glutathione = glutathione + formaldehyde [RHEA:22488]

Pathway: formaldehyde degradation (one-carbon metabolism) in Rhizobium johnstonii 3841.
